One subsystem of EMBL GEMs Lactobacillus hordei DSM 19519, a genome-scale metabolic model of Lactobacillus hordei DSM 19519: 4 reactions and 5 genes.
The model file names no subsystems; reactions are grouped by the subsystem or pathway that their identifiers have in BiGG, VMH, KEGG or MetaCyc, so a group may be only a fragment of its pathway.

reaction | equation | compartment | EC | gene rule | PMID
Methylglyoxal synthase | Dihydroxyacetone phosphate → Methylglyoxal + Phosphate | cytosol | 4.2.3.3 | G6O70_RS04475 [WP_057868658_1] (can also be spontaneous) | -
Aldose reductase (methylglyoxal) | H+ + Methylglyoxal + NADPH → Acetol + NADP+ | cytosol | 1.1.1.- | G6O70_RS03555 [WP_057869304_1] or G6O70_RS05030 [WP_057869756_1] or G6O70_RS02740 [WP_057869852_1] | -
Lactoylglutathione lyase | Reduced glutathione + Methylglyoxal → (R)-S-Lactoylglutathione | cytosol | 4.4.1.5 | gloA2 [WP_057870129_1] | -
Hydroxyacylglutathione hydrolase | H2O + (R)-S-Lactoylglutathione → Reduced glutathione + H+ + D-Lactate | cytosol | 3.1.2.6 | - | -

Genes: G6O70_RS03555, G6O70_RS05030, G6O70_RS02740, gloA2, G6O70_RS04475

Subsystem: Methylglyoxal Metabolism